Mannose type O-glycan biosynthesis - Grus americana (Whooping crane)
KEGG pathway game00515
Organism: Grus americana (Whooping crane) (Eukaryotes > Animals > Birds > other Neoaves)
The steps and any description are KEGG's general ones. This genome's genes are matched to them by orthology.
Only part of this genome's gene assignments is listed here.
Class: Metabolism > Glycan biosynthesis and metabolism

O-glycan biosynthesis, mannose type (core M3) (module M00872, partly present):
1. Dolichyl phosphate D-mannose + [Protein]-L-serine => (Man)1 (Ser/Thr)1. Dolichyl phosphate D-mannose + [Protein]-L-serine <=> Dolichyl phosphate + G13027 (R07620, EC 2.4.1.109). Catalysed by dolichyl-phosphate-mannose-protein mannosyltransferase: POMT2 (129206904), POMT1 (129215431).
2. (Man)1 (Ser/Thr)1 => (GlcNAc)1 (Man)1 (Ser/Thr)1. UDP-N-acetyl-D-glucosamine + G13027 <=> UDP + G13087 (R11407, EC 2.4.1.312). Catalysed by protein O-mannose beta-1,4-N-acetylglucosaminyltransferase: POMGNT2 (129203592).
3. (GlcNAc)1 (Man)1 (Ser/Thr)1 => O-mannose core M3. G13087 + UDP-N-acetyl-D-galactosamine <=> O-mannose core M3 + UDP (R12292, EC 2.4.1.313). Catalysed by beta-1,3-N-acetylgalactosaminyltransferase 2: B3GALNT2 (129204229).
4. O-mannose core M3 => Phospho-core M3. O-mannose core M3 + ATP <=> Phospho-core M3 + ADP (R12293, EC 2.7.1.183). Catalysed by glycoprotein-mannosyl O6-kinase: POMK (129205777).
5. New starting compound: CTP + D-Ribitol 5-phosphate => CDP-ribitol. Reaction R02921.
6. CDP-ribitol + Phospho-core M3 => (GalNAc)1 (GlcNAc)1 (Man)1 (Rib-ol)1 (P)2 (Ser/Thr)1. Phospho-core M3 + CDP-ribitol <=> G13093 + CMP (R12294, EC 2.7.8.-). Catalysed by fukutin: FKTN (129199567).
7. (GalNAc)1 (GlcNAc)1 (Man)1 (Rib-ol)1 (P)2 (Ser/Thr)1 => (GalNAc)1 (GlcNAc)1 (Man)1 (Rib-ol)2 (P)3 (Ser/Thr)1. Reaction R12295.
8. (GalNAc)1 (GlcNAc)1 (Man)1 (Rib-ol)2 (P)3 (Ser/Thr)1 => (GalNAc)1 (GlcNAc)1 (Man)1 (Rib-ol)2 (Xyl)1 (P)3 (Ser/Thr)1. UDP-D-xylose + G13094 <=> UDP + G13095 (R12244, EC 2.4.2.61). Catalysed by alpha-dystroglycan beta1,4-xylosyltransferase: RXYLT1 (129201713).
9. (GalNAc)1 (GlcNAc)1 (Man)1 (Rib-ol)2 (Xyl)1 (P)3 (Ser/Thr)1 => (GalNAc)1 (GlcA)1 (GlcNAc)1 (Man)1 (Rib-ol)2 (Xyl)1 (P)3 (Ser/Thr)1. Reaction R12296.
10. (GalNAc)1 (GlcA)1 (GlcNAc)1 (Man)1 (Rib-ol)2 (Xyl)1 (P)3 (Ser/Thr)1 => (GalNAc)1 (GlcA)1 (GlcNAc)1 (Man)1 (Rib-ol)2 (Xyl)2 (P)3 (Ser/Thr)1. G13096 + UDP-D-xylose <=> G13097 + UDP (R12297, EC 2.4.2.-). Catalysed by glycosyltransferase-like protein LARGE: LARGE1 (129196602), LARGE2 (129206846).
11. (GalNAc)1 (GlcA)1 (GlcNAc)1 (Man)1 (Rib-ol)2 (Xyl)2 (P)3 (Ser/Thr)1 => (GalNAc)1 (GlcA)2 (GlcNAc)1 (Man)1 (Rib-ol)2 (Xyl)2 (P)3 (Ser/Thr)1. G13097 + UDP-D-glucuronate <=> G13098 + UDP (R12298, EC 2.4.1.-). Catalysed by glycosyltransferase-like protein LARGE: LARGE1, LARGE2.

Further reactions:
* (Man)1 (Ser/Thr)1 => (GlcNAc)1 (Man)1 (Ser/Thr)1. UDP-N-acetyl-D-glucosamine + G13027 <=> UDP + G13026 (R07619, EC 2.4.1.-). Catalysed by beta-1,2-N-acetylglucosaminyltransferase: POMGNT1 (129209228).
* (GlcNAc)1 (Man)1 (Ser/Thr)1 => (GlcNAc)2 (Man)1 (Ser/Thr)1. UDP-N-acetyl-D-glucosamine + G13026 <=> UDP + G13028 (R07621, EC 2.4.1.-). Catalysed by mannosyl alpha-1,6-glycoprotein beta-1,6-N-acetyl-glucosaminyltransferase, isozyme B: MGAT5B (129214673).

Other genes on the map:
* ST3GAL3 (129209328): N-acetyllactosaminide alpha-2,3-sialyltransferase (sialyltransferase 6) [K00781; EC 2.4.3.6]
* FUT9 (129203887): 4-galactosyl-N-acetylglucosaminide 3-alpha-L-fucosyltransferase [K03663; EC 2.4.1.152]
* B4GALT1 (129199331): beta-1,4-galactosyltransferase 1 [K07966; EC 2.4.1.22, 2.4.1.90, 2.4.1.38, 2.4.1.-]
* B4GALT2 (129209153): beta-1,4-galactosyltransferase 2 [K07967; EC 2.4.1.22, 2.4.1.90, 2.4.1.38, 2.4.1.-]
* B4GALT3 (129197552): beta-1,4-galactosyltransferase 3 [K07968; EC 2.4.1.90, 2.4.1.38, 2.4.1.-]
* 129201545: beta-1,4-galactosyltransferase 3 [K07968; EC 2.4.1.90, 2.4.1.38, 2.4.1.-]
* CHST10 (129201851): carbohydrate 3-sulfotransferase 10 [K09674; EC 2.8.2.-]
* B3GAT2 (129204114): galactosylgalactosylxylosylprotein 3-beta-glucuronosyltransferase 2 [K10157; EC 2.4.1.135]
